Organism: Pandoraea morbifera. Proteins placed by automatic annotation (unreviewed entries).

Member: enoyl-[acyl-carrier-protein] reductase (NADH) (EC 1.3.1.9); trans-2-enoyl-CoA reductase (NAD(+)) (EC 1.3.1.44). Genes: fabV (PMO31116_02210, A0A5E4USN9)
  a 2,3-saturated acyl-[ACP] + NAD(+) = a (2E)-enoyl-[ACP] + NADH + H(+) [RHEA:10240]
  a 2,3-saturated acyl-CoA + NAD(+) = a (2E)-enoyl-CoA + NADH + H(+) [RHEA:18177]
Member: beta-ketoacyl-[acyl-carrier-protein] synthase III (EC 2.3.1.180). Genes: fabH (PMO31116_01670, A0A5E4TY31)
  malonyl-[ACP] + acetyl-CoA + H(+) = 3-oxobutanoyl-[ACP] + CO2 + CoA [RHEA:12080]
Member: 3-oxoacyl-[acyl-carrier-protein] reductase (EC 1.1.1.100). Genes: fabG_2 (PMO31116_01668, A0A5E4TX33)
  a (3R)-hydroxyacyl-[ACP] + NADP(+) = a 3-oxoacyl-[ACP] + NADPH + H(+) [RHEA:17397]
Member: beta-ketoacyl-[acyl-carrier-protein] synthase I (EC 2.3.1.41); beta-ketoacyl-[acyl-carrier-protein] synthase II (EC 2.3.1.179). Genes: fabF (PMO31116_01666, A0A5E4TYR6)
  a fatty acyl-[ACP] + malonyl-[ACP] + H(+) = a 3-oxoacyl-[ACP] + holo-[ACP] + CO2 [RHEA:22836]
  (9Z)-hexadecenoyl-[ACP] + malonyl-[ACP] + H(+) = 3-oxo-(11Z)-octadecenoyl-[ACP] + holo-[ACP] + CO2 [RHEA:55040]
Other members. Genes: acpP (PMO31116_01667, A0A5E4TX44), PMO31116_01931 (A0A5E4UEI9)

Pathway: fatty acid biosynthesis (lipid metabolism) in Pandoraea morbifera.
